Proline biosynthesis in Janthinobacterium Marseille

Genome GCF_000013625.1 (Betaproteobacteria); 3 of 4 orthologous groups present.

- ProB, Glutamate 5-kinase (COG0263; EC 2.7.2.11): MMA_RS15500 (WP_012080840.1, 372 aa)
- ProA, Gamma-glutamyl phosphate reductase (COG0014; EC 1.2.1.41): MMA_RS15040 (WP_041296644.1, 421 aa)
- ProC, Pyrroline-5-carboxylate reductase (COG0345; EC 1.5.1.2): MMA_RS01785 (WP_012078207.1, 274 aa)
Not found in this genome: OCDMu (COG2423)
